Glycerolipid metabolism - Sphingomonas glaciei
KEGG pathway sglc00561
Organism: Sphingomonas glaciei (Prokaryotes > Bacteria > Alphaproteobacteria > Sphingomonas)
Derived from the reference map by orthology, which does not show that the pathway is active here.
Class: Metabolism > Lipid metabolism

Reactions:
  Glycerol => sn-Glycerol 3-phosphate. ATP + Glycerol <=> ADP + sn-Glycerol 3-phosphate (R00847, EC 2.7.1.30). Catalysed by glycerol kinase: M1K48_11940.
  Acyl phosphate + sn-Glycerol 3-phosphate => 1-Acyl-sn-glycerol 3-phosphate. Acyl phosphate + sn-Glycerol 3-phosphate <=> 1-Acyl-sn-glycerol 3-phosphate + Orthophosphate (R12241, EC 2.3.1.275). Catalysed by acyl phosphate:glycerol-3-phosphate acyltransferase: plsY (M1K48_14235).
  Glycerol <=> D-Glyceraldehyde. Glycerol + NADP+ <=> D-Glyceraldehyde + NADPH + H+ (R01041, EC 1.1.1.2). Catalysed by alcohol dehydrogenase (NADP+): M1K48_00440, M1K48_05805.
  Acyl-[acyl-carrier protein] => Acyl phosphate. Acyl-[acyl-carrier protein] + Orthophosphate <=> Acyl phosphate + Acyl-carrier protein (R12240, EC 2.3.1.274). Catalysed by phosphate acyltransferase: plsX (M1K48_08660).
